A KEGG organism pathway
Organism: Listeria welshimeri (Prokaryotes > Bacteria > Bacilli > Listeria)
The steps and any description are KEGG's general ones. This genome's genes are matched to them by orthology.

Genes
dnaE (lwe1587): DNA polymerase III, alpha subunit [K02337; EC 2.7.7.7]
polC (lwe1335): DNA polymerase III [K03763; EC 2.7.7.7]
dnaX (lwe2655): DNA polymerase III, gamma and tau subunits [K02343; EC 2.7.7.7]
lwe0143: DNA polymerase III delta subunit domain protein [K02341; EC 2.7.7.7]
lwe1494: DNA polymerase III delta subunit [K02340; EC 2.7.7.7]
dnaN (lwe0002): DNA polymerase III, beta subunit [K02338; EC 2.7.7.7]
dnaC (lwe0045): replicative DNA helicase [K02314; EC 5.6.2.3]
dnaG (lwe1470): DNA primase [K02316; EC 2.7.7.101]
ssb (lwe0036): single-strand binding protein [K03111]
ssb-2 (lwe2471): single-strand binding protein [K03111]
rnhA (lwe1899): RNase H [K03469; EC 3.1.26.4]
rnhB (lwe1290): ribonuclease HII [K03470; EC 3.1.26.4]
lwe1183: ribonuclease HIII [K03471; EC 3.1.26.4]
polA (lwe1578): DNA polymerase I [K02335; EC 2.7.7.7]
ligA (lwe1775): DNA ligase [K01972; EC 6.5.1.2]

The pathway described above: DNA replication - Listeria welshimeri
KEGG pathway lwe03030
Class: Genetic Information Processing > Replication and repair
